Tbc1d31
Organism: Mus musculus (translated from human by orthology)
Identifier: Q6NXY1
Protein name: TBC1 domain family member 31

Regulation collected from pathway and interaction resources:
- E2f4 (Transcription factor E2F4) regulates transcription of Tbc1d31 [ENCODE-proximal, HOCOMOCO, HTRIdb, JASPAR, PAZAR, ReMap, DoRothEA confidence B; PMID 17531812]
- Transcription factors without a cited paper, each regulates transcription of Tbc1d31: Tp53 [IntAct, PAZAR, DoRothEA confidence A]